GMP biosynthesis in Aliiroseovarius crassostreae

Class: Purine metabolism. Proteins placed by automatic annotation (unreviewed entries).

Sub-pathway: GMP from XMP (L-Gln route)
Step 1 of 1: GMP synthase (glutamine-hydrolyzing) (EC 6.3.5.2). Genes: guaA (AKJ29_09485, A0A0P7KKL7)
  XMP + L-glutamine + ATP + H2O = GMP + L-glutamate + AMP + diphosphate + 2 H(+) [RHEA:11680]
